Regulon: Bv2_046680_nqis targets (part 2 of 2)
Species: Beta vulgaris
Database: PlantRegMap
Method: promoter scan with the factor's binding motif, no further support

Genes with the motif in their promoter, continued:
Bv7_164531z2422, Bv5_105920_onwd, Bv8_184860_kwcq, Bv9_224600_gyit, Bv_019820_dtce, Bv1_022670_uijs, Bv_007760_erjc, Bv2_033310_dpjf, Bv_000461z2, Bv4_089040_okwg, Bv4_093721z1183, Bv8_184061z2716, Bv5_109000_srqi, Bv9_216630_mxoa, Bv1_001670_oono, Bv9_211170_yzax, Bv7_161911z2331, Bv6_155931z2233, Bv7_180690_ruzs, Bv6_129670_nmzd, Bv9_224190_zoqp, Bv2_036251z399, Bv9_226121z3386, Bv5_112451z1570, Bv3_050060_pahz,
Bv5_123900_rucq, Bv4_077380_thzj, Bv9_214440_txhm, Bv1_005600_asku, Bv5_119320_sqmr, Bv2_044990_wqan, Bv9_211580_hipt, Bv7_167890_agcs, Bv5_112340_zqmm, Bv8_192950_uimu, Bv8_187590_wmgy, Bv_024891z2215, Bv6_152290_uuqi, Bv9_225520_iycw, Bv4_084311z1022, Bv8_183860_mxzz, Bv6_136110_trko, Bv_023451z1945, Bv7_160151z2293, Bv1_023280_kngz, Bv_013130_zudu, Bv5_115300_cjoq, Bv5_125380_ctxq, Bv7_164260_ojan, Bv3_056970_fpig,
Bv5_113490_ycep, Bv8_198930_sohu, Bv7_161911z2332, Bv4_082161z984, Bv4_092450_irht, Bv1_008780_geac, Bv7_170920_rwnw, Bv_007980_rrjq, Bv4_089480_ugko, Bv5_111890_duxs, Bv3_064720_desq, Bv5_110620_yqwe, Bv3_054240_rhtj, Bv6_152410_cyoe, Bv7_175540_mdof, Bv1_007670_mzhe, Bv5_124140_pfqh, Bv3_059300_skcy, Bv6_156071z2237, Bv5_098600_hcgi, Bv8_198200_ajgc, Bv4_086881z1096, Bv1_013890_utkc, Bv6_156370_arkt, Bv1_003820_kwau,
Bv6_146370_qxed, Bv_026511z2559, Bv6_144341z2056, Bv_003080_fqhw, Bv_030861z3652, Bv5_104321z1348, Bv5_109400_gjgi, Bv4_089130_owrs, Bv1_020110_dmoz, Bv9_209570_sztn, Bv5_111210_pjep, Bv_003410_zcnc, Bv2_037511z445, Bv6_145091z2084, Bv5_118310_wyqi, Bv1_021850_tdax, Bv6_134930_xymp, Bv4_092010_ztuf, Bv4_087271z1112, Bv6_133760_mfru, Bv2_027540_nmrq, Bv_027631z2824, Bv2_035810_fdtk, Bv4_082990_yoyo, Bv2_032870_nige,
Bv7_167181z2543, Bv7_160710_asgy, Bv3_065970_kmkf, Bv3_059160_ongp, Bv4_082290_reut, Bv_018241z907, Bv7_166401z2515, Bv6_128090_emwq, Bv4_084230_zzyy, Bv5_104940_zody, Bv1_016220_esny, Bv7_156550_hmkp, Bv1_021200_scux, Bv6_147640_rcie, Bv_020581z1381, Bv1_017870_fcaj, Bv2_025680_cagi, Bv_038691z6527, Bv8_184640_rhoc, Bv1_007950_gjaj, Bv1_015200_zfgz, Bv2_036541z401, Bv6_128760_zddo, Bv6_131310_dwhx, Bv4_084751z1040,
Bv1_003620_emnh, Bv3_062190_ufco, Bv7_163670_kwhq, Bv2_025520_scpc, Bv6_152640_uuoh, Bv4_073880_jqoq, Bv4_084210_ngth, Bv2_028520_soro, Bv9_205250_smto, Bv5_101061z1322, Bv_018241z906, Bv4_080320_pjye, Bv4_078190_hzcx, Bv_036461z5541, Bv5_105611z1361, Bv7_179411z2661, Bv6_147510_ttap, Bv1_003630_nfjy, Bv5_111561z1536, Bv5_102700_yhxg, Bv2_035860_wrdm, Bv3_068020_ojjx, Bv7_168261z2569, Bv_031521z3822, Bv7_161080_wxsr,
Bv1_021231z273, Bv8_195950_rnce, Bv4_093770_ynxj, Bv7_161690_mznm, Bv1_021710_dhqz, Bv2_035370_gsnt, Bv8_198840_wuaq, Bv1_017620_fumq, Bv6_145380_gosp, Bv_041811z8150, Bv7_167071z2537, Bv8_182790_cekq, Bv6_152070_mynd, Bv5_102610_zdhc, Bv8_195850_giqy, Bv2_025790_erwc, Bv4_093981z1190, Bv4_077460_cqri, Bv2_023760_mqjd, Bv6_131500_ujei, Bv5_124980_ckye, Bv7_157121z2272, Bv6_137800_eycn, Bv8_182750_rdwd, Bv7_163660_qugz,
Bv7_157360_rfww, Bv4_074990_pnok, Bv7_179770_znwf, Bv9_211070_qish, Bv_012100_sinw, Bv4_090770_phmy, Bv4_076140_yafk, Bv6_152540_ucsi, Bv1_005540_tegu, Bv_024761z2179, Bv4_088620_znsj, Bv3_048120_oydp, Bv_026431z2530, Bv1_012771z126, Bv9_225211z3354, Bv7_161950_whtf, Bv1_002120_hdgf, Bv3_058670_qxqk, Bv4_096780_know, Bv8_198900_magw, Bv1_019890_qfpo, Bv9_208841z3178, Bv7_180550_gecx, Bv_016451z609, Bv7_161880_rxjj,
Bv6_141430_uwts, Bv_001710_ogue, Bv6_146470_ehxw, Bv5_121980_srcs, Bv4_093570_atyj, Bv8_183060_rsmc, Bv1_011360_ghcj, Bv_035801z5268, Bv1_005610_hzzd, Bv6_131380_iian, Bv7_169340_mcdu, Bv8_188121z2823, Bv1_016690_ifnu, Bv7_160280_pcwa, Bv8_195960_gjkj, Bv4_094231z1202, Bv4_073650_kzht, Bv3_061400_psjr, Bv9_218160_yadt, Bv_024121z2063, Bv9_221600_fznw, Bv2_030890_yemo, Bv5_115540_kgkw, Bv4_083081z1000, Bv_010731z330,
Bv3_060590_rjpm, Bv9_212710_qsjg, Bv6_142150_xafo, Bv9_224890_qmqh, Bv_016411z592, Bv9_202980_aoid, Bv8_189920_xoyz, Bv5_116780_ymkc, Bv7_169220_jhft, Bv6_153350_waxo, Bv1_015980_zfmf, Bv2_046170_pajf, Bv2_040371z551, Bv7_159230_gdfc, Bv_007060_ipna, Bv1_012360_rtig, Bv2_033870_jcwe, Bv6_139670_rsko, Bv1_021370_mnop, Bv7_160780_pxfd, Bv_037991z6212, Bv7_166930_nrhh, Bv5_121500_wgkd, Bv9_204971z3039, Bv_003161z104,
Bv6_131490_hxfj, Bv1_019070_wyes, Bv6_146860_dqke, Bv4_090110_msqw, Bv5_123070_ymoz, Bv7_163841z2384, Bv2_032620_eafq, Bv8_182260_yuou, Bv5_100180_nyqp, Bv2_024680_honi, Bv6_130460_ppuo, Bv6_153490_ctsw, Bv4_086900_rigp, Bv3_067330_geyj, Bv_019341z1134, Bv8_184040_hcax, Bv1_003650_fuqn, Bv5_102340_otej, Bv1_022490_jori, Bv5_099340_kckq, Bv4_084830_mpeg, Bv5_121110_uuug, Bv7_169620_pkhc, Bv3_070470_irch, Bv6_150200_jgri,
Bv_018730_gxrt, Bv6_150890_aucw, Bv6_138220_ctqt, Bv6_150510_oyfw, Bv6_154240_ycsp, Bv7_162350_hsrq, Bv8_188441z2839, Bv5_126820_nwhj, Bv8_201000_ixxd, Bv_011860_srsy, Bv7_169990_yuok, Bv_032591z4135, Bv2_039551z524, Bv8_188441z2838, Bv8_192580_zyne, Bv3_069271z884, Bv4_096321z1273, Bv8_188600_ctnt, Bv8_183810_zcfp, Bv9_211030_encd, Bv6_135610_jmdz, Bv7_167361z2549, Bv2_026060_drjp, Bv4_092691z1162, Bv3_055300_jwoy,
Bv8_197320_jsud, Bv7_172400_xdjr, Bv_010560_secy, Bv5_120290_guss, Bv4_090340_qswx, Bv1_000080_ayqs, Bv_000961z27, Bv4_096320_jesc, Bv1_016030_ijzu, Bv_007280_kgpf, Bv4_093780_pakf, Bv2_033990_qtwy, Bv2_031160_fxkg, Bv7_166470_zafk, Bv_022571z1757, Bv7_161870_gegy, Bv2_041090_mzen, Bv6_136750_yirc, Bv1_006030_nekk, Bv6_130920_frdf, Bv2_033630_guao, Bv5_106010_qyia, Bv1_005180_ysgz, Bv1_001960_zruk, Bv5_101950_siwa,
Bv3_066720_afuc, Bv6_143891z2029, Bv7_173710_kqis, Bv6_147590_qwcz, Bv_037671z6057, Bv9_220290_hwzy, Bv1_011630_mwgz, Bv_035791z5254, Bv2_040800_mjyu, Bv6_138070_mnzr, Bv4_093360_hmky, Bv4_086720_pyic, Bv2_023420_cngu, Bv_019711z1246, Bv_039041z6682, Bv1_006500_ooma, Bv8_183760_kezf, Bv9_220560_zyfa, Bv1_021680_ianu, Bv9_209870_mggp, Bv9_206460_xwjp, Bv9_215251z3306, Bv5_124520_yqfi, Bv7_164520_uesg, Bv5_102580_pcwh,
Bv9_224601z3341, Bv3_052660_djiu, Bv6_128830_heit, Bv2_033080_fiyf, Bv3_056590_icmf, Bv1_019990_pxrc, Bv1_018310_xqgh, Bv4_078010_fmeo, Bv1_010720_weiu, Bv1_020841z265, Bv1_005470_fkzq, Bv_017410_syey, Bv3_052810_dqmi, Bv6_140291z1899, Bv9_210560_azjz, Bv9_211460_ccox, Bv6_147160_zxyi, Bv6_140930_wtre, Bv2_023720_ezys, Bv5_110571z1493, Bv2_037070_iuww, Bv3_068640_iiwq, Bv1_015500_tupj, Bv6_140170_kjyo, Bv4_084590_khcr,
Bv4_079070_mntc, Bv1_000051z2, Bv8_196920_xwao, Bv2_041430_ujgf, Bv6_142520_gqzj, Bv9_213331z3293, Bv7_158530_iymq, Bv_015541z529, Bv8_189200_fttc, Bv8_189340_keyu, Bv_011130_noyd, Bv_014410_inqf, Bv1_008670_jmpr, Bv7_171190_fmmm, Bv7_170770_oant, Bv4_081470_aaff, Bv7_178741z2651, Bv8_181740_jjeu, Bv9_206540_jumx, Bv_020731z1405, Bv2_040350_noss, Bv1_010970_psaw, Bv7_162820_miwj, Bv8_183410_mkra, Bv9_218910_egjc,
Bv6_143621z2017, Bv_031791z3911, Bv4_071170_rsqu, Bv9_222240_xzch, Bv6_145901z2121, Bv_019891z1296, Bv5_118080_nhgi, Bv_007340_decc, Bv_024511z2122, Bv6_153840_hsdx, Bv7_160510_rppq, Bv4_085770_injk, Bv5_115751z1638, Bv3_051680_spsu, Bv7_175150_yuax, Bv_038081z6259, Bv7_162520_mfxz, Bv7_160540_njrm, Bv3_053170_ppah, Bv2_035740_uxee, Bv2_045270_gssm, Bv5_109471z1443, Bv6_148170_hipx, Bv9_215330_jixx, Bv5_113440_sswd,
Bv5_126970_ryox, Bv6_132270_zngk, Bv9_224090_mgoy, Bv6_139220_fafd, Bv6_143600_eaxn, Bv9_223550_phou, Bv_015931z551, Bv_007751z245, Bv2_038810_rxtn, Bv4_096241z1271, Bv_011880_csza, Bv7_169400_jzdq, Bv6_142011z1951, Bv5_113840_dnep, Bv5_105770_cjox, Bv7_178580_waxn, Bv2_027340_gixg, Bv2_041480_cmtf, Bv_015570_hyga, Bv5_120090_hdky, Bv5_124101z1692, Bv4_076290_hmfk, Bv6_143950_dfam, Bv1_002400_iagh, Bv7_166821z2529,
Bv3_063430_uiic, Bv6_142381z1971, Bv7_168730_hdpa, Bv9_207820_hxjx, Bv4_078290_pxxw, Bv7_180651z2695, Bv9_221030_upht, Bv5_115480_dirf, Bv5_126830_jtgy, Bv2_047660_oetn, Bv5_098950_yfjs, Bv5_100190_jrzy, Bv_027071z2684, Bv7_176710_wfza, Bv_004301z140, Bv5_102080_krxk, Bv7_166860_ygde, Bv5_112440_mqrm, Bv5_116320_fnoc, Bv3_062351z799, Bv2_045740_qaam, Bv2_041250_wois, Bv3_050950_psgw, Bv8_193240_qcgw, Bv_023471z1958,
Bv_030331z3507, Bv2_027920_gfoe, Bv6_143250_ckdy, Bv9_220440_igem, Bv2_042730_iwyh, Bv1_018120_cdad, Bv7_166410_jqsa, Bv_031171z3742, Bv4_086080_iwtd, Bv_013430_cehg, Bv1_013510_eycp, Bv4_083070_mpza, Bv3_070031z907, Bv7_162611z2344, Bv_019581z1219, Bv_019531z1203, Bv2_037500_imjr, Bv1_014700_mqeu, Bv3_065270_srux, Bv3_057060_jwdn, Bv9_222250_wzkw, Bv9_216800_otpg, Bv8_202070_yasq, Bv7_173990_zsgk, Bv7_177391z2633,
Bv1_004450_duri, Bv4_085100_icqj, Bv1_012731z124, Bv8_200511z2957, Bv6_141181z1917, Bv1_019220_mogs, Bv4_084980_tyxm, Bv6_141361z1923, Bv8_184830_ufws, Bv3_052010_zhhh, Bv5_107630_nszm, Bv1_013630_pcat, Bv6_151860_arcg, Bv_019261z1117, Bv_019341z1142, Bv5_111441z1529, Bv2_044300_saee, Bv6_143361z2009, Bv3_067710_gghp, Bv_009291z282, Bv6_154660_tgtg, Bv9_207821z3131, Bv3_070651z931, Bv3_049440_necq, Bv7_161131z2310,
Bv5_110710_usji, Bv4_093380_nuwu, Bv5_110190_okcj, Bv7_178680_zshw, Bv_005090_dwxc, Bv_010711z327, Bv_032411z4078, Bv4_081860_gthj, Bv6_147830_zjgn, Bv9_225030_fwcx, Bv_042061z8365, Bv6_144280_imwf, Bv5_099570_iios, Bv9_209830_oycp, Bv6_149610_fixy, Bv3_065730_tkwc, Bv1_017750_aezd, Bv6_139680_yqyd, Bv6_140361z1900, Bv5_123790_tnjc, Bv2_026430_swhg, Bv7_178040_mfeg, Bv3_070340_kzap, Bv2_044350_iumd, Bv7_171100_eawo,
Bv4_086540_udpe, Bv5_126211z1762, Bv6_156480_wumu, Bv9_206180_sxjy, Bv4_093170_wquw, Bv5_116010_ecar, Bv5_101640_thfj, Bv8_189480_coem, Bv_042011z8320, Bv6_147000_egni, Bv5_127100_setf, Bv7_158170_xmwn, Bv4_088570_wymk, Bv6_145691z2108, Bv3_048350_wnhe, Bv6_139690_ahhg, Bv5_100250_pfio, Bv7_170480_nxui, Bv_035971z5338, Bv5_114630_ksrw, Bv1_007520_tizu, Bv4_096201z1269, Bv7_164420_xncq, Bv_022951z1831, Bv3_063210_gyjq,
Bv9_218220_kaca, Bv3_051840_utwx, Bv9_210051z3219, Bv8_202090_scii, Bv9_215661z3309, Bv5_120730_wjao, Bv_025731z2376, Bv8_183070_ddgi, Bv_011881z366, Bv5_115610_eunc, Bv2_030440_cnya, Bv8_201360_snhm, Bv2_045700_thdn, Bv5_102170_nscu, Bv_005400_spzc, Bv5_118330_uesh, Bv1_018420_wxrj, Bv1_022520_ftpk, Bv9_220730_ohkq, Bv9_210330_iext, Bv2_023580_ooek, Bv4_082180_zgyy, Bv9_202900_ucku, Bv5_110640_gugq, Bv5_103520_yqrt,
Bv6_142250_anio, Bv1_005260_ggmn, Bv6_134271z1815, Bv7_179980_ntyp, Bv8_196250_rxmu, Bv5_097890_kmnn, Bv6_143991z2035, Bv8_201470_dyus, Bv1_016460_rokx, Bv2_039450_snjz, Bv_014110_grnq, Bv3_048770_rggn, Bv_013781z432, Bv2_028140_ncdw, Bv1_023260_frkx, Bv3_052800_kpgn, Bv7_159040_xqku, Bv_020340_afno, Bv6_134510_ftsu, Bv3_070111z914, Bv4_094151z1200, Bv4_089030_msgy, Bv7_164460_njej, Bv5_107680_opkg, Bv1_005270_xttu,
Bv8_194400_ozpy, Bv6_130521z1803, Bv7_161590_ncwj, Bv7_162860_giwe, Bv9_216281z3314, Bv5_119070_mtnz, Bv5_111490_ndge, Bv_028851z3105, Bv4_094650_ecuo, Bv6_144441z2064, Bv4_085240_dsja, Bv6_138260_iwqp, Bv_014311z464, Bv4_084461z1027, Bv7_174150_pckw, Bv4_089620_fysn, Bv7_177381z2628, Bv6_136830_deem, Bv4_073090_fahs, Bv7_170100_tnms, Bv6_152170_szfq, Bv8_183840_ygjh, Bv2_028081z337, Bv6_148370_tkww, Bv8_187790_nfjh,
Bv_002690_qmyh, Bv3_054171z692, Bv7_178620_cssn, Bv8_189370_jzmm, Bv4_082480_pnuo, Bv_032531z4113, Bv7_167750_fgdp, Bv2_030450_ocqz, Bv8_200550_susx, Bv9_207600_hktf, Bv1_010460_sddh, Bv5_106640_gxrk, Bv4_083550_nnme, Bv5_126091z1755, Bv_003400_wmar, Bv5_125170_psjo, Bv2_040030_yrwh, Bv1_005290_keot, Bv7_167920_ohcs, Bv9_219850_cgga, Bv2_033170_ewyk, Bv6_142230_psiy, Bv1_009140_xuem, Bv7_161200_ieho, Bv5_110130_fafj,
Bv6_127200_dtjk, Bv2_034060_fdks, Bv_041681z8097, Bv5_101480_imzu, Bv_010741z332, Bv7_178520_psnx, Bv2_039240_gcgs, Bv3_063720_kwaz, Bv_001241z31, Bv5_112200_huhc, Bv1_020350_jdhh, Bv9_225430_ipos, Bv1_009970_qmuh, Bv9_213351z3294, Bv5_108381z1417, Bv8_184420_zwti, Bv3_069390_jmos, Bv6_134080_qgyi, Bv6_130630_prrx, Bv_037501z6006, Bv7_167200_yxrt, Bv6_152190_tjqs, Bv7_158710_oeez, Bv9_204330_zdir, Bv3_062340_hpte,
Bv3_070350_theh, Bv_016330_rqqp, Bv1_013151z153, Bv9_218960_grdf, Bv8_196900_innk, Bv4_096160_rkac, Bv9_208110_ynxt, Bv3_052830_zdiu, Bv5_105451z1360, Bv8_195060_aerq, Bv8_189000_week, Bv2_039180_gayd, Bv6_140880_gatu, Bv_014080_ghud, Bv1_005080_arnr, Bv4_085190_omnk, Bv5_124200_srxz, Bv4_073240_hauy, Bv5_112381z1566, Bv9_205610_ofhn, Bv4_081210_wpzz, Bv6_135830_qycm, Bv4_083060_qigc, Bv3_055020_ussm, Bv4_075950_umwq,
Bv8_188860_rcqn, Bv3_050580_spnr, Bv_015470_ruox, Bv4_079970_odui, Bv5_109800_hfwt, Bv6_144520_ezuw, Bv9_202600_xktm, Bv2_042300_rngj, Bv_033111z4321, Bv6_153200_hyqn, Bv5_117240_yhsk, Bv5_098490_qoet, Bv4_078360_ftyu, Bv5_123951z1684, Bv3_068921z867, Bv4_087311z1113, Bv2_032061z359, Bv8_192780_wkip, Bv5_105750_rkdp, Bv8_196540_tgwd, Bv7_161360_uood, Bv9_211540_hxes, Bv8_191500_dzne, Bv2_031200_qerp, Bv_017190_rxhh,
Bv5_099110_xgpo, Bv7_175240_wdfm, Bv7_165051z2453, Bv_009690_iwkt, Bv8_187740_rraa, Bv5_099700_wmoi, Bv7_163400_unwa, Bv_006610_hkkq, Bv8_184610_fiwm, Bv_042791z8985, Bv8_189740_hpkn, Bv6_128630_rztj, Bv7_171690_cokm, Bv4_090750_qooo, Bv8_200761z2969, Bv2_038310_eamm, Bv3_062430_yzad, Bv9_210880_etud, Bv4_092730_zotp, Bv3_053810_xzmt, Bv7_165031z2452, Bv5_115200_uwns, Bv6_136160_hkhg, Bv3_053630_jhrd, Bv_005850_mrzk,
Bv5_112860_jxux, Bv9_207590_sees, Bv3_068400_ehmp, Bv_011920_twmu, Bv7_180470_mdgo, Bv_030251z3461, Bv2_038270_nqyc, Bv7_167950_jxup, Bv1_012870_icuy, Bv5_109080_fdxc, Bv6_141181z1918, Bv_001410_cdyg, Bv7_173820_jrwk, Bv9_225610_gkxh, Bv5_115510_maqe, Bv6_134990_tuiy, Bv_026081z2468, Bv4_083711z1011, Bv2_033120_umqq, Bv_019221z1100, Bv3_052430_crtq, Bv6_145920_feyo, Bv1_022430_pswc, Bv2_030160_xhzq, Bv4_086551z1085,
Bv2_046821z645, Bv7_162360_qoun, Bv8_201660_fhrj, Bv_012960_tscq, Bv7_159410_ypam, Bv_029301z3211, Bv9_202660_nstj, Bv2_038570_mezt, Bv_013850_ycxf, Bv4_083850_peoe, Bv1_003920_jhum, Bv_037021z5779, Bv2_042560_jxah, Bv_003831z124, Bv3_056120_eehf, Bv7_166220_cfri, Bv6_137370_orup, Bv1_021990_sapz, Bv6_144291z2053, Bv1_011660_ooff, Bv1_007730_wpom, Bv_004381z145, Bv5_100580_tdod, Bv3_053980_qhmi, Bv6_146130_ojqr,
Bv_032781z4203, Bv6_136501z1828, Bv7_160871z2301, Bv2_035260_jcuq, Bv_003040_pjmh, Bv_012811z398, Bv7_159870_ekin, Bv7_175180_gnfm, Bv3_054800_gwqp, Bv3_067440_yxca, Bv_039611z6946, Bv6_155640_srmf, Bv_009831z306, Bv_041800_inuw, Bv9_208861z3179, Bv6_143500_xcmy, Bv9_206850_jzct, Bv7_165270_uswn, Bv_000941z26, Bv2_039590_osmp, Bv1_013870_dsga, Bv6_142970_whmk, Bv_031211z3751, Bv_007230_regk, Bv4_075990_onuk,
Bv3_061080_rwaj, Bv1_018950_skch, Bv5_121200_afwf, Bv6_143560_pdjr, Bv9_214650_tday, Bv_034520_tqwi, Bv_007710_rfey, Bv_016331z580, Bv2_040871z562, Bv7_179730_pddx, Bv3_055440_cwjs, Bv8_195040_grnc, Bv_008870_gftg, Bv6_128420_xrey, Bv5_125291z1740, Bv2_038640_hmzt, Bv_011521z350, Bv9_202280_teyt, Bv7_172620_qeoa, Bv4_072970_ckjp, Bv2_036760_itnn, Bv2_029600_arzj, Bv2_047701z672, Bv3_067360_mfpk, Bv7_161151z2312,
Bv9_215570_ffhx, Bv6_149070_idfp, Bv4_072430_sphr, Bv9_224590_nwzi, Bv8_191100_wnft, Bv8_189210_mtet, Bv4_090650_fwuh, Bv5_125810_qkha, Bv4_095161z1233, Bv4_084780_nmdz, Bv6_155230_tfuz, Bv9_209071z3182, Bv6_152490_doks, Bv7_179830_ytkf, Bv_014760_wdyn, Bv7_180200_pzut, Bv_038611z6512, Bv5_121090_zxzp, Bv_000501z11, Bv_038140_dpnx, Bv_030781z3619, Bv3_069850_woai, Bv6_153480_ahsh, Bv_024901z2233, Bv1_012790_ffru,
Bv_021951z1619, Bv1_018390_yypw, Bv2_046140_kmmx, Bv2_046481z635, Bv_005390_dgkc, Bv_006140_okpf, Bv6_139940_wqsk, Bv3_056350_kwci, Bv_039511z6905, Bv8_189551z2879, Bv_042701z8899, Bv2_034140_pmru, Bv7_163430_jnna, Bv3_061710_eiwy, Bv6_156500_ymir, Bv5_117350_iekq, Bv4_071280_wxaf, Bv6_144780_xrir, Bv7_177710_jrmq, Bv7_171380_xqxi, Bv3_060290_ario, Bv1_010100_oeux, Bv6_142830_wgsa, Bv5_106280_zmep, Bv1_000180_nxgw,
Bv9_218150_ukuh, Bv5_125610_jtzz, Bv8_200140_nwdg, Bv7_167650_czkp, Bv5_124531z1712, Bv8_199460_yuhf, Bv_015781z545, Bv6_150180_ytea, Bv7_157270_anxq, Bv2_035771z391, Bv_031671z3867, Bv5_112490_jhwr, Bv9_222260_pdzu, Bv_037221z5867, Bv7_157640_stra, Bv1_014720_ctzw, Bv8_189120_yfar, Bv5_107280_zwux, Bv5_107040_inha, Bv5_121140_kicm, Bv3_048410_hfro, Bv9_211040_kcos, Bv9_205330_redy, Bv3_055490_mxet, Bv_021191z1483,
Bv6_155820_zgzy, Bv4_076410_wwmd, Bv3_054490_sypi, Bv4_079590_feeu, Bv5_107050_pdac, Bv6_156390_qdus, Bv9_215440_rann, Bv4_086770_qkik, Bv_040281z7324, Bv8_183380_kwqr, Bv4_075170_gjqe, Bv5_106910_zuuh, Bv_009550_inta, Bv1_009671z47, Bv7_171350_paia, Bv_007250_tsha, Bv1_019820_xgpx, Bv6_136471z1825, Bv9_208591z3166, Bv6_152080_qhfm, Bv4_095470_irwa, Bv9_204030_sqnz, Bv4_097080_gyhg, Bv7_167160_cfkz, Bv1_016560_fzed,
Bv1_014860_zcyp, Bv3_056420_qxch, Bv1_007690_idqy, Bv4_083200_zosu, Bv7_161010_ykjm, Bv4_088831z1130, Bv3_056311z710, Bv_013490_psrc, Bv3_067810_wenn, Bv9_214110_qsgt, Bv3_052920_hcwy, Bv4_095810_ippo, Bv_038501z6464, Bv1_006160_dntd, Bv7_160020_srar, Bv_042181z8485, Bv6_153260_nnfj, Bv5_125471z1746, Bv6_153220_eeph, Bv4_080760_ypen, Bv3_070710_awjy, Bv_004860_pupn, Bv6_140161z1892, Bv4_082460_iacs, Bv3_049930_fnoe,
Bv4_071150_tixd, Bv1_012440_sqxd, Bv3_055340_mthf, Bv6_138541z1854, Bv3_062490_shgt, Bv_031651z3853, Bv_009831z302, Bv3_048330_ouio, Bv8_182080_yzir, Bv1_020271z251, Bv1_016401z237, Bv3_055190_dqde, Bv5_122720_tjtc, Bv6_137780_pnij, Bv1_003030_ejss, Bv2_044310_ugzm, Bv2_025180_zzst, Bv3_060130_nzqp, Bv_034950_grwc, Bv6_135510_gpuw, Bv_036841z5687, Bv_036341z5508, Bv2_031150_jzxf, Bv7_164850_zeet, Bv2_038700_tnki,
Bv6_136470_opuc, Bv9_213880_qtqh, Bv7_171020_rdne, Bv_003141z101, Bv7_177381z2629, Bv3_055460_rhfh, Bv4_094900_wsip, Bv3_070170_nsgj, Bv_013900_azxe, Bv3_066320_qypy, Bv8_200010_xsew, Bv4_087601z1120, Bv_003660_uoyx, Bv6_143921z2032, Bv1_006330_dnji
